Rhizomucor pusillus CBS 18367 (Rhipu1)
======================================

Carbohydrate-active enzymes of this genome, by CAZy family (JGI protein ids).
Taxonomy ID: 4840
Lineage: cellular organisms; Eukaryota; Opisthokonta; Fungi; Fungi incertae sedis; Mucoromycota; Mucoromycotina; Mucoromycetes; Mucorales; Lichtheimiaceae; Rhizomucor
PMID: 39266695
Glycoside Hydrolases (GH) in 114 proteins; GlycosylTransferases (GT) in 116 proteins; Polysaccharide Lyases (PL) in 3 proteins; Carbohydrate Esterases (CE) in 24 proteins; Auxiliary Activitys (AA) in 18 proteins; Carbohydrate-Binding Modules (CBM) in 20 proteins

GH3 (8): 2391; 7476; 2828; 2157; 8836; 530; 2498; 4003
GH5 (7): 7945; 10232; 10349; 34; 689; 10057; 3467
GH8 (1): 8287
GH9 (2): 5319; 4027
GH12 (2): 5246; 5247
GH13 (1): 450
GH13+GH133 (1): 9375
GH15 (4): 264; 9384; 2555; 3686
GH16 (7): 717; 10187; 5354; 9458; 2176; 5423; 7741
GH17 (4): 4060; 4076; 760; 2802
GH18 (9): 9708; 8882; 4762; 3470; 335; 8313; 10531; 2407; 9685
GH18+CBM19 (1): 6033
GH18+CBM5+CBM5+CBM5 (1): 10822
GH20 (3): 6346; 7655; 6028
GH25 (1): 1831
GH27 (2): 6431; 1661
GH28 (3): 3187; 4429; 5712
GH29 (2): 9931; 10940
GH31 (8): 8930; 1330; 1708; 1713; 3326; 1707; 2159; 4181
GH35 (3): 5214; 5215; 7578
GH36 (3): 2550; 1792; 7888
GH37 (5): 9256; 6288; 8067; 7065; 3728
GH38 (2): 2704; 665
GH43 (1): 8268
GH43+CBM91 (1): 934
GH45 (1): 2400
GH46 (2): 3790; 10233
GH47 (6): 3546; 2486; 3451; 5509; 5724; 6459
GH51 (1): 8127
GH63 (1): 7667
GH72+CBM43 (1): 7124
GH81 (1): 6747
GH85 (1): 733
GH105 (1): 5570
GH125 (1): 2907
GH152 (9): 6510; 6195; 7103; 4320; 645; 6345; 6699; 2178; 4050
GHnc (4): 1989; 1373; 8459; 10370
GT1 (4): 6867; 4656; 3750; 7181
GT2 (27): 1235; 4463; 9522; 9625; 10525; 2221; 6273; 3433; 7590; 6950; 1592; 9515; 2165; 3312; 3972; 1880; 6000; 5411; 8539; 8681; 1236; 4297; 4527; 7660; 5766; 9867; 1276
GT3 (1): 1171
GT4 (6): 10365; 6871; 7076; 4999; 6723; 2421
GT8 (2): 4949; 708
GT8+GT64 (1): 10813
GT10 (2): 749; 2590
GT15 (11): 938; 9179; 9379; 4329; 1856; 1850; 8233; 2188; 5004; 10974; 1545
GT15+GT15 (1): 1849
GT20 (6): 1234; 7197; 4729; 10167; 7506; 1816
GT21 (1): 1916
GT22 (5): 7591; 4594; 4140; 4141; 3204
GT24 (1): 6426
GT31 (1): 7906
GT31+GT32 (1): 357
GT33 (1): 7766
GT34 (1): 1879
GT39 (6): 9116; 5126; 3043; 2576; 5519; 1640
GT41 (1): 5
GT47 (1): 5347
GT48 (3): 4620; 3825; 2529
GT49 (7): 9136; 2851; 433; 3300; 2253; 7604; 10592
GT50 (1): 763
GT57 (2): 3060; 7950
GT58 (1): 6332
GT59 (1): 8521
GT62 (6): 5821; 1822; 7008; 1056; 1785; 10970
GT64 (1): 1648
GT66 (1): 9009
GT69 (1): 2879
GT71 (2): 1547; 5288
GT76 (1): 2808
GT77 (3): 3088; 7699; 840
GT139 (1): 10879
GTnc (3): 2037; 9156; 1718
PL14 (2): 9575; 6548
PL38 (1): 5900
CE4 (13): 5890; 5892; 4560; 3740; 8491; 2069; 5057; 10793; 9585; 1099; 8566; 901; 9118
CE8 (2): 6305; 194
CE9 (1): 7114
CE16 (4): 731; 7781; 707; 861
CEnc (4): 2347; 6060; 2123; 8188
AA1 (9): 9158; 4079; 9131; 1760; 4978; 662; 8629; 9273; 9130
AA2 (2): 4358; 6501
AA5 (1): 1273
AA6 (5): 4746; 7031; 1048; 4745; 7030
AA12 (1): 3901
CBM1+GH45 (1): 10287
CBM12 (2): 29; 6926
CBM13 (7): 7723; 80; 3840; 141; 9968; 3817; 10967
CBM13+CBM13+CBM13 (1): 9606
CBM21 (2): 3345; 8780
CBM48+GH13 (1): 668
CBM50+CBM50 (2): 10890; 2649